Organism: Medicago truncatula
Source: MapMan bin assignment (PLAZA 5.0)

Genes assigned to this bin (1):
- Medtr4g124470

MapMan bin: Amino acid metabolism > degradation > lysine > bifunctional lysine ketoglutarate reductase and saccharopine dehydrogenase
Identifier: 4.2.4.1
Parent bin: Amino acid metabolism > degradation > lysine
